Fatty acid beta-oxidation in Nesidiocoris tenuis

Class: Lipid metabolism. Proteins placed by automatic annotation (unreviewed entries).

Member. Genes: NTEN_LOCUS9995 (A0A6H5GN70)
  (3E,5Z)-octadienoyl-CoA = (2E,4E)-octadienoyl-CoA [RHEA:45244]
  (3E,5Z,8Z,11Z,14Z)-eicosapentaenoyl-CoA = (2E,4E,8Z,11Z,14Z)-eicosapentaenoyl-CoA [RHEA:45224]
Other members. Genes: NTEN_LOCUS15507 (A0A6H5H3T1), NTEN_LOCUS15528 (A0A6H5H4I9)
